Organism: Pedobacter steynii. Proteins placed by automatic annotation (unreviewed entries).

Member: apolipoprotein N-acyltransferase (EC 2.3.1.269). Genes: lnt (BFS30_11895, A0A1D7QGM0), lnt (SAMN05421820_11853, A0A1H0LMT8)
  N-terminal S-1,2-diacyl-sn-glyceryl-L-cysteinyl-[lipoprotein] + a glycerophospholipid = N-acyl-S-1,2-diacyl-sn-glyceryl-L-cysteinyl-[lipoprotein] + a 2-acyl-sn-glycero-3-phospholipid + H(+) [RHEA:48228]

Pathway: lipoprotein biosynthesis (N-acyl transfer) (protein modification) in Pedobacter steynii.
